4 hydroxyphenylacetate catabolism in Thauera chlorobenzoica 3CB1
Subsystem of EMBL GEMs Thauera chlorobenzoica 3CB1, a genome-scale metabolic model of Thauera chlorobenzoica 3CB1. It holds 7 reactions and 2 genes.
The model file names no subsystems; reactions are grouped by the subsystem or pathway that their identifiers have in BiGG, VMH, KEGG or MetaCyc, so a group may be only a fragment of its pathway.

1. 4 hydroxyphenylacetate 3 monooxygenase FADH2, EC 1.14.14.9
   Flavin adenine dinucleotide reduced + O2 + 4-Hydroxyphenylacetate -> Flavin adenine dinucleotide oxidized + H2O + 3-4-Dihydroxyphenylacetate  (cytosol)
   Genes: WP_075147282.1

2. 3 4 dihydroxyphenylacetate 2 3 dioxygenase, EC 1.13.11.15
   O2 + 3-4-Dihydroxyphenylacetate -> H+ + 2-Hydroxy-5-carboxymethylmuconate-Semialdehyde  (cytosol)

3. 4 carboxy 2 hydroxymuconate 6 semialdehyde dehydrogenase, EC 1.2.1.60
   H2O + Nicotinamide adenine dinucleotide + 2-Hydroxy-5-carboxymethylmuconate-Semialdehyde -> 2 H+ + Nicotinamide adenine dinucleotide - reduced + 5-Carboxymethyl-2-hydroxymuconate  (cytosol)

4. 5 carboxymethyl 2 hydroxymuconate delta isomerase, EC 5.3.3.10
   5-Carboxymethyl-2-hydroxymuconate -> 5-Carboxy-2-oxohept-3-enedioate  (cytosol)

5. 5 carboxy 2 oxohept 3 enedioate decarboxylation
   H+ + 5-Carboxy-2-oxohept-3-enedioate -> CO2 + 2-Hydroxyhepta-2-4-dienedioate  (cytosol)
   Genes: WP_075147490.1

6. 2hh24dd hydratase
   H2O + 2-Hydroxyhepta-2-4-dienedioate -> 4-Hydroxy-2-ketopimelate  (cytosol)

7. 4h2kpi Lyase, EC 4.1.2.52
   4-Hydroxy-2-ketopimelate -> Pyruvate + Succinic semialdehyde  (cytosol)

Genes: WP_075147282.1, WP_075147490.1